# Streptomycin biosynthesis - Brevundimonas mediterranea
KEGG pathway bmed00521
Organism: Brevundimonas mediterranea (Prokaryotes > Bacteria > Alphaproteobacteria > Brevundimonas)
The steps and any description are KEGG's general ones. This genome's genes are matched to them by orthology.
Class: Metabolism > Biosynthesis of other secondary metabolites

## Reactions
  D-Glucose 1-phosphate <=> D-Glucose 6-phosphate (R08639, EC 5.4.2.2). Catalysed by phosphoglucomutase: GYM46_11080; phosphomannomutase / phosphoglucomutase: GYM46_08525.
  1D-myo-Inositol 3-phosphate => myo-Inositol. 1D-myo-Inositol 3-phosphate + H2O <=> myo-Inositol + Orthophosphate (R01187, EC 3.1.3.25). Catalysed by myo-inositol-1(or 4)-monophosphatase: GYM46_12915, GYM46_13295.
  D-Glucose => D-Glucose 6-phosphate. ATP + D-Glucose <=> ADP + D-Glucose 6-phosphate (R00299, EC 2.7.1.2). Catalysed by glucokinase: glk (GYM46_05165).
